EMBL GEMs Methylocaldum szegediense O 12: Tyrosine metabolism
Organism: Methylocaldum szegediense O 12
6 reactions and 3 genes.
The model file names no subsystems; reactions are grouped by the subsystem or pathway that their identifiers have in BiGG, VMH, KEGG or MetaCyc, so a group may be only a fragment of its pathway.

1. 4 Hydroxyphenylpyruvateoxygen oxidoreductase (34HPPOR), EC 1.13.11.27
   3-(4-Hydroxyphenyl)pyruvate + O2 -> CO2 + Homogentisate  (cytosol)
   Genes: WP_026610120.1

2. Homogentisateoxygen 1 2 oxidoreductase  decyclizing (HGNTOR), EC 1.13.11.5
   O2 + Homogentisate -> H+ + 4 Maleylacetoacetate  (cytosol)

3. Maleylacetoacetate isomerase (MACACI), EC 5.2.1.2
   4 Maleylacetoacetate -> 4 Fumarylacetoacetate  (cytosol)
   Genes: WP_026610117.1

4. Fumarylacetoacetase (FUMAC), EC 3.7.1.2
   H2O + 4 Fumarylacetoacetate -> Acetoacetate + Fumarate + H+  (cytosol)

5. 5 carboxymethyl 2 hydroxymuconate delta isomerase (5CM2HMUDI), EC 5.3.3.10
   5-Carboxymethyl-2-hydroxymuconate -> 5-Carboxy-2-oxohept-3-enedioate  (cytosol)

6. 2-hydroxyhepta-2,4-diene-1,7-dioate isomerase (HHDDI)
   2-Hydroxyhepta-2-4-dienedioate <-> 2-Oxohept-3-ene-1,7-dioate  (cytosol)
   Genes: WP_026610001.1